2763669.3 (emmamglass/ProbioticsAndWomensHealth): Arginine and proline metabolism
Organism: Qiania dongpingensis
31 reactions and 34 genes.
The model file names no subsystems; reactions are grouped by the subsystem or pathway that their identifiers have in BiGG, VMH, KEGG or MetaCyc, so a group may be only a fragment of its pathway.
Identifiers like csh:Closa_0018 are KEGG genes, often of other species, which seem to stand in for this genome's matching genes.

reaction | equation | compartment | EC | gene rule | PMID
rxn35371_c: ARGDC | L-Arginine + H+ <=> Agmatine + CO2 | cytosol | 4.1.1.19 | csh:Closa_0018 | -
rxn33452_c: Agmatinase | H2O + Agmatine => Urea + Putrescine | cytosol | 3.5.3.11 | hda:BB347_07370 | -
rxn00855_c: Acetyl-Coa:Putrescine N-Acetyltransferase | Acetyl-CoA + Putrescine => N-Acetylputrescine + CoA + H+ | cytosol | 2.3.1.57 | bhl:Bache_2540 or kol:Kole_0850 or bson:S101395_02358 | -
rxn38909_c: 1-pyrroline-5-carboxylate reductase | L-Proline + NADP <=> 1-Pyrroline-5-carboxylate + NADPH + 2 H+ | cytosol | 1.5.1.2 | sob:CSE16_15240 or fpla:A4U99_07255 or rto:RTO_05600 | -
rxn38910_c: 1-pyrroline-5-carboxylate reductase | NAD + L-Proline <=> NADH + 2 H+ + 1-Pyrroline-5-carboxylate | cytosol | 1.5.1.2 | sob:CSE16_15240 or fpla:A4U99_07255 or rto:RTO_05600 | -
rxn30397_c: HPROa | trans-4-Hydroxy-L-proline + NAD <=> 3-Hydroxy-L-1-pyrroline-5-carboxylate + NADH + 2 H+ | cytosol | 1.5.1.2 | sob:CSE16_15240 or fpla:A4U99_07255 or rto:RTO_05600 | -
rxn30398_c: L-hydroxyproline dehydrogenase (NADP) | NADP + trans-4-Hydroxy-L-proline <=> NADPH + 2 H+ + 3-Hydroxy-L-1-pyrroline-5-carboxylate | cytosol | 1.5.1.2 | sob:CSE16_15240 or fpla:A4U99_07255 or rto:RTO_05600 | -
rxn32253_c: L-erythro-4-Hydroxyglutamate:2-oxoglutarate aminotransferase | (2S,4R)-2-amino-4-hydroxypentanedioate + 2-Oxoglutarate <=> (2R)-2-hydroxy-4-oxopentanedioate + L-Glutamate | cytosol | 2.6.1.1, 2.6.1.23 | ckl:CKL_0889 or ccoh:SAMEA4530647_1114 or tro:trd_1303 or cchv:BTM20_04870 | -
rxn38121_c: 2-N-acetyl-L-ornithine:L-glutamate N-acetyltransferase | L-Glutamate + N-Acetylornithine <=> Ornithine + N-Acetyl-L-glutamate | cytosol | 2.3.1.35 | bpro:PMF13cell1_02454 | -
rxn30596_c: 2-N-acetyl-L-ornithine amidohydrolase | H2O + N-Acetylornithine <=> Acetate + Ornithine | cytosol | 3.5.1.14, 3.5.1.16 | pyn:PNA2_1763 | -
rxn28377_c: N-acetyl-L-citrulline amidohydrolase | N-Acetyl-L-citrulline + H2O <=> Citrulline + Acetate | cytosol | 3.5.1.16 | pyn:PNA2_1763 | -
rxn28051_c: Carbamoyl-phosphate:L-ornithine carbamoyltransferase | Ornithine + Carbamoylphosphate => Phosphate + H+ + Citrulline | cytosol | 2.1.3.3 | arf:AR1Y2_2917 | -
rxn30332_c: ACETYLGLUTKIN-RXN | ATP + N-Acetyl-L-glutamate <=> n-acetylglutamyl-phosphate + ADP | cytosol | 2.7.2.8 | csh:Closa_3284 | -
rxn30339_c: N-Acetyl-G-Glutamyl-Phosphate Reductase, Irreversible, Mitochondrial | NADPH + H+ + n-acetylglutamyl-phosphate <=> NADP + Phosphate + 2-Acetamido-5-oxopentanoate | cytosol | 1.2.1.38 | rto:RTO_26380 | -
rxn30089_c: 2-N-acetyl-L-ornithine:2-oxoglutarate 5-aminotransferase | 2-Oxoglutarate + N-Acetylornithine <=> 2-Acetamido-5-oxopentanoate + L-Glutamate | cytosol | 2.6.1.11 | bpro:PMF13cell1_02456 | -
rxn33610_c: Amino-Acid N-Acetyltransferase | Acetyl-CoA + L-Glutamate => CoA + H+ + N-Acetyl-L-glutamate | cytosol | 2.3.1.1 | bpro:PMF13cell1_02454 or anr:Ana3638_13120 | -
rxn38123_c: ATP-L-glutamate 5-phosphotransferase | ATP + L-Glutamate <=> ADP + L-Glutamyl 5-phosphate | cytosol | 2.7.2.11 | cpy:Cphy_2603 | -
rxn34567_c: Glutamate-5-Semialdehyde Dehydrogenase, Glyoxysome | L-Glutamyl 5-phosphate + NADPH + H+ => L-Glutamate5-semialdehyde + NADP + Phosphate | cytosol | 1.2.1.41 | cbol:CGC65_13835 | -
rxn05128_c: 4-(Glutamylamino)butanoate amidohydrolase | gamma-Glutamyl-GABA + H2O <=> L-Glutamate + GABA | cytosol | 3.5.1.94 | palh:B1H58_14670 | -
rxn33132_c: 4-Aminobutyraldehyde:NAD+ oxidoreductase | 4-Aminobutanal + H2O + NADP <=> GABA + NADPH + 2 H+ | cytosol | 1.2.1.3 | blau:DQQ01_10875 | -
rxn30209_c: 1-pyrroline dehydrogenase | H2O + NAD + 4-Aminobutanal <=> NADH + 2 H+ + GABA | cytosol | 1.2.1.-, 1.2.1.19, 1.2.1.3 | blau:DQQ01_10875 | -
rxn33259_c: D-4-Hydroxy-2-oxoglutarate glyoxylate-lyase | (2R)-2-hydroxy-4-oxopentanedioate <=> Pyruvate + Glyoxalate | cytosol | 4.1.1.3, 4.1.2.14, 4.1.3.16 | tli:Tlie_1310 | -
rxn05124_c: rxn05124 | gamma-L-Glutamylputrescine + H2O + O2 => gamma-glutamyl-gamma-butyraldehyde + NH3 + H2O2 | cytosol | 1.4.3.-, 1.4.3.M3 | btt:HD73_0482 | -
rxn38142_c: 4-Guanidinobutanamide amidohydrolase | 4-Guanidinobutanamide + H2O => 4-Guanidinobutanoate + NH3 | cytosol | 3.5.1.4 | lagg:B0E33_10030 or vei:Veis_0353 | -
rxn19327_c: ATP:creatine N-phosphotransferase | ATP + Creatine <=> Phosphocreatine + ADP + H+ | cytosol | 2.7.3.2 | opr:Ocepr_1794 | -
rxn33696_c: N4-Acetylaminobutanal:NAD+ oxidoreductase | N4-Acetylaminobutanal + H2O + NAD <=> 4-Acetamidobutanoate + NADH + 2 H+ | cytosol | 1.2.1.3 | blau:DQQ01_10875 | -
rxn01635_c: 1-Pyrroline-4-hydroxy-2-carboxylate aminohydrolase (decyclizing) | NH3 + 2,5-Dioxopentanoate => 1-Pyrroline-4-hydroxy-2-carboxylate + H2O + H+ | cytosol | 3.5.4.22 | mey:TM49_07675 | -
rxn00933_c: Proline Racemase | L-Proline => D-Proline | cytosol | 5.1.1.4 | hdi:HDIA_0807 | -
rxn02090_c: Creatinine iminohydrolase | Creatinine + H2O + H+ <=> N-Methylhydantoin + NH3 | cytosol | 3.5.4.1, 3.5.4.21 | loki:Lokiarch_40350 | -
rxn02281_c: N-Methylimidazolidine-2,4-dione amidohydrolase (ATP-hydrolysing) | N-Methylhydantoin + 2 H2O + ATP => N-Carbamoylsarcosine + ADP + Phosphate + 2 H+ | cytosol | 3.5.2.14 | hals:D7D81_15650 or amq:AMETH_2192 | -
rxn33448_c: ARGININE-DEIMINASE-RXN | H2O + L-Arginine => NH3 + Citrulline | cytosol | 3.5.3.6 | bco:Bcell_4186 | -

Genes: bpro:PMF13cell1_02454, anr:Ana3638_13120, csh:Closa_0018, hals:D7D81_15650, amq:AMETH_2192, sob:CSE16_15240, fpla:A4U99_07255, rto:RTO_05600, hda:BB347_07370, csh:Closa_3284, ckl:CKL_0889, ccoh:SAMEA4530647_1114, tro:trd_1303, cchv:BTM20_04870, bpro:PMF13cell1_02456, cbol:CGC65_13835, pyn:PNA2_1763, btt:HD73_0482, lagg:B0E33_10030, vei:Veis_0353, opr:Ocepr_1794, bhl:Bache_2540, kol:Kole_0850, bson:S101395_02358, tli:Tlie_1310, arf:AR1Y2_2917, blau:DQQ01_10875, mey:TM49_07675, hdi:HDIA_0807, rto:RTO_26380, cpy:Cphy_2603, loki:Lokiarch_40350, bco:Bcell_4186, palh:B1H58_14670